L-lysine biosynthesis via DAP pathway in Leptospira wolbachii serovar Codice str. CDC

Class: Amino-acid biosynthesis. Proteins placed by automatic annotation (unreviewed entries).

Sub-pathway: (S)-tetrahydrodipicolinate from L-aspartate
Step 1 of 4: aspartate kinase (EC 2.7.2.4). Genes: LEP1GSC195_3119 (R9A3W0)
  L-aspartate + ATP = 4-phospho-L-aspartate + ADP [RHEA:23776]
Step 3 of 4: 4-hydroxy-tetrahydrodipicolinate synthase (EC 4.3.3.7). Genes: dapA (LEP1GSC195_2592, R9A1Y0)
  L-aspartate 4-semialdehyde + pyruvate = (2S,4S)-4-hydroxy-2,3,4,5-tetrahydrodipicolinate + H2O + H(+) [RHEA:34171]
Step 4 of 4: 4-hydroxy-tetrahydrodipicolinate reductase (EC 1.17.1.8). Genes: dapB (LEP1GSC195_2591, R8ZZR9)
  (S)-2,3,4,5-tetrahydrodipicolinate + NADP(+) + H2O = (2S,4S)-4-hydroxy-2,3,4,5-tetrahydrodipicolinate + NADPH + H(+) [RHEA:35331]
  (S)-2,3,4,5-tetrahydrodipicolinate + NAD(+) + H2O = (2S,4S)-4-hydroxy-2,3,4,5-tetrahydrodipicolinate + NADH + H(+) [RHEA:35323]

Sub-pathway: LL-2,6-diaminopimelate from (S)-tetrahydrodipicolinate (aminotransferase route)
Step 1 of 1: LL-diaminopimelate aminotransferase (EC 2.6.1.83). Genes: dapL (LEP1GSC195_2285, R9A440)
  (2S,6S)-2,6-diaminopimelate + 2-oxoglutarate = (S)-2,3,4,5-tetrahydrodipicolinate + L-glutamate + H2O + H(+) [RHEA:23988]

Sub-pathway: DL-2,6-diaminopimelate from LL-2,6-diaminopimelate
Step 1 of 1: diaminopimelate epimerase (EC 5.1.1.7). Genes: dapF (LEP1GSC195_2749, R9A391)
  (2S,6S)-2,6-diaminopimelate = meso-2,6-diaminopimelate [RHEA:15393]

Not placed at a step:
Other members. Genes: asd (LEP1GSC195_0720, R8ZYD7)
